# Lipid metabolism > galactolipid and sulfolipid biosynthesis > phosphatidate phosphatase

Organism: Solanum lycopersicum
Source: MapMan bin assignment (MapMan store resource 539)

Genes assigned to this bin (4):
LOC101243737 LOC101261812 Solyc04g079090 Solyc10g084540

Identifier: 5.3.1
Parent bin: Lipid metabolism > galactolipid and sulfolipid biosynthesis
